Bifunctional coenzyme A synthase (Bifunctional phosphopantetheine adenylyltransferase-Dephospho-CoA kinase, Ppat-Dpck, UniProt Q9VRP4)

Organism: Drosophila melanogaster
EC: 2.7.1.24; 2.7.7.3

Reactions catalysed:
Pantetheine 4'-phosphate + Adenosine triphosphate => Dephospho-CoA + Pyrophosphate
Adenosine triphosphate + Dephospho-CoA => Adenosine diphosphate + Coenzyme A